# Protein biosynthesis > mRNA quality control > Exon Junction complex (EJC) > core components > component CASC3

Organism: Musa acuminata
Source: MapMan bin assignment (PLAZA 5.0)

Genes assigned to this bin (2):
- Ma01_g23070
- Ma06_g36410

Identifier: 17.3.1.1.4
Parent bin: Protein biosynthesis > mRNA quality control > Exon Junction complex (EJC) > core components
